Path2Models BMID000000142483: Chloroalkane and chloroalkene degradation
Organism: Torulaspora delbrueckii
5 reactions and 8 genes.
The model assigns no subsystems; reactions are grouped by the KEGG pathway of their KEGG reaction, so a group may be only a fragment of its pathway. Arrows are two-way because the pipeline did not curate directions.

reaction | equation | compartment | EC | gene rule | PMID
trans-3-Chloro-2-propene-1-ol:NAD+ oxidoreductase | H(+) + NADH(2-) + trans-3-Chloroallyl aldehyde <=> 3-chloroprop-2-en-1-ol + NAD(+) | intracellular | 1.1.1.1 | ADH3 or SFA1 or TDEL0D05050 or TDEL0F03190 or ADH4 | -
cis-3-chloro-2-propene-1-ol:NAD+ oxidoreductase | H(+) + NADH(2-) + cis-3-Chloroallyl aldehyde <=> cis-3-chloroprop-2-en-1-ol + NAD(+) | intracellular | 1.1.1.1 | ADH3 or SFA1 or TDEL0D05050 or TDEL0F03190 or ADH4 | -
Chloroacetaldehyde:NAD+ oxidoreductase | 2 H(+) + NADH(2-) + chloroacetate <=> chloroacetaldehyde + H2O + NAD(+) | intracellular | 1.2.1.-, 1.2.1.3 | ALD6 or ALD5 or ALD4 | -
R05237 | H2O + trans-3-Chloroallyl aldehyde <=> 2 H(+) + 3-chloroacrylate | intracellular | 1.2.1.3 | ALD6 or ALD5 or ALD4 | -
R05238 | H2O + cis-3-Chloroallyl aldehyde <=> 2 H(+) + cis-3-Chloroacrylic acid | intracellular | 1.2.1.3 | ALD6 or ALD5 or ALD4 | -

Genes: ADH3, SFA1, TDEL0D05050, TDEL0F03190, ADH4, ALD6, ALD5, ALD4